Pathway: Polyketide sugar unit biosynthesis - Thermocrinis albus
KEGG pathway tal00523
Organism: Thermocrinis albus (Prokaryotes > Bacteria > Aquificota > Thermocrinis)
The steps and any description are KEGG's general ones. This genome's genes are matched to them by orthology.
Class: Metabolism > Metabolism of terpenoids and polyketides

dTDP-L-Rha biosynthesis, Glc-1P => dTDP-L-Rha (module M00793, complete in this genome)
1) D-Glucose 1-phosphate => dTDP-glucose. dTTP + D-Glucose 1-phosphate <=> Diphosphate + dTDP-glucose (R02328, EC 2.7.7.24). Catalysed by glucose-1-phosphate thymidylyltransferase: Thal_1465.
2) dTDP-glucose => dTDP-4-oxo-6-deoxy-D-glucose. dTDP-glucose <=> dTDP-4-oxo-6-deoxy-D-glucose + H2O (R06513, EC 4.2.1.46). Catalysed by dTDP-glucose 4,6-dehydratase: Thal_1269, Thal_1463.
3) dTDP-4-oxo-6-deoxy-D-glucose <=> dTDP-4-dehydro-beta-L-rhamnose (R06514, EC 5.1.3.13). Catalysed by dTDP-4-dehydrorhamnose 3,5-epimerase: Thal_1464.
4) dTDP-4-dehydro-beta-L-rhamnose => dTDP-L-rhamnose. dTDP-L-rhamnose + NADP+ <=> dTDP-4-dehydro-beta-L-rhamnose + NADPH + H+ (R02777, EC 1.1.1.133). Catalysed by dTDP-4-dehydrorhamnose reductase: Thal_1462.

Modules complete in this genome
- dTDP-L-Rha biosynthesis, Glc-1P => dTDP-L-Rha (M00793)
